DNA damage response > homologous recombination repair (HR) > Smc5-Smc6 complex > NSE1-NSE3-NSE4 subcomplex
Erigeron canadensis, MapMan bin assignment (PLAZA 5.0)

Identifier: 14.3.6.2
Parent bin: DNA damage response > homologous recombination repair (HR) > Smc5-Smc6 complex
Child terms with annotated genes: DNA damage response > homologous recombination repair (HR) > Smc5-Smc6 complex > NSE1-NSE3-NSE4 subcomplex > Kleisin-like bridging component NSE4 (2); DNA damage response > homologous recombination repair (HR) > Smc5-Smc6 complex > NSE1-NSE3-NSE4 subcomplex > ubiquitin ligase component NSE1 (1); DNA damage response > homologous recombination repair (HR) > Smc5-Smc6 complex > NSE1-NSE3-NSE4 subcomplex > component NSE3 (1)

DNA damage response > homologous recombination repair (HR) > Smc5-Smc6 complex > NSE1-NSE3-NSE4 subcomplex > Kleisin-like bridging component NSE4 (2):
- ECA238G0644
- ECA248G3508

DNA damage response > homologous recombination repair (HR) > Smc5-Smc6 complex > NSE1-NSE3-NSE4 subcomplex > ubiquitin ligase component NSE1 (1):
- ECA248G0004

DNA damage response > homologous recombination repair (HR) > Smc5-Smc6 complex > NSE1-NSE3-NSE4 subcomplex > component NSE3 (1):
- ECA236G4229
